L-serine biosynthesis in Goekera deserti

Class: Amino-acid biosynthesis. Proteins placed by automatic annotation (unreviewed entries).

Sub-pathway: L-serine from 3-phospho-D-glycerate
Step 1 of 3: phosphoglycerate dehydrogenase (EC 1.1.1.95); 2-oxoglutarate reductase (EC 1.1.1.399). Genes: G1H19_17255 (A0A7K3WGV1), serA (G1H19_17340, A0A7K3WGX0)
  (2R)-3-phosphoglycerate + NAD(+) = 3-phosphooxypyruvate + NADH + H(+) [RHEA:12641]
  (R)-2-hydroxyglutarate + NAD(+) = 2-oxoglutarate + NADH + H(+) [RHEA:49612]
Step 2 of 3: phosphoserine transaminase (EC 2.6.1.52). Genes: serC (G1H19_20840, A0A7K3WKM7)
  O-phospho-L-serine + 2-oxoglutarate = 3-phosphooxypyruvate + L-glutamate [RHEA:14329]
  4-(phosphooxy)-L-threonine + 2-oxoglutarate = (R)-3-hydroxy-2-oxo-4-phosphooxybutanoate + L-glutamate [RHEA:16573]
Step 3 of 3: phosphoserine phosphatase (EC 3.1.3.3). Genes: serB (G1H19_07800, A0A7K3WBQ7)
  O-phospho-L-serine + H2O = L-serine + phosphate [RHEA:21208]
  O-phospho-D-serine + H2O = D-serine + phosphate [RHEA:24873]
